A KEGG organism pathway
Organism: Methylocella silvestris (Prokaryotes > Bacteria > Alphaproteobacteria > Methylocella)
Genes are placed on KEGG's reference pathway by orthology. The organism may not use every step.

## Reaction sequence 1
(1) Acetyl-CoA + Oxaloacetate <=> Citrate. Citrate + CoA <=> Acetyl-CoA + H2O + Oxaloacetate (R00351, EC 2.3.3.1). Catalysed by citrate synthase: Msil_1681.
(2) Citrate <=> Isocitrate. Citrate <=> cis-Aconitate + H2O (R01325, EC 4.2.1.3). Catalysed by aconitate hydratase: Msil_3509. Then: Isocitrate <=> cis-Aconitate + H2O (R01900, EC 4.2.1.3). Catalysed by aconitate hydratase: Msil_3509. Alternatively: Citrate <=> Isocitrate (R01324, EC 4.2.1.3). Catalysed by aconitate hydratase: Msil_3509.
(3) Isocitrate => 2-Oxoglutarate. Isocitrate + NADP+ <=> Oxalosuccinate + NADPH + H+ (R01899, EC 1.1.1.42). Catalysed by isocitrate dehydrogenase: Msil_3530. Then: Oxalosuccinate <=> 2-Oxoglutarate + CO2 (R00268, EC 1.1.1.42). Catalysed by isocitrate dehydrogenase: Msil_3530. Alternatively: Isocitrate + NADP+ <=> 2-Oxoglutarate + CO2 + NADPH + H+ (R00267, EC 1.1.1.42). Catalysed by isocitrate dehydrogenase: Msil_3530.
(4) 2-Oxoglutarate + Enzyme N6-(lipoyl)lysine => [Dihydrolipoyllysine-residue succinyltransferase] S-succinyldihydrolipoyllysine. 2-Oxoglutarate + Thiamin diphosphate <=> 3-Carboxy-1-hydroxypropyl-ThPP + CO2 (R00621, EC 1.2.4.2). Catalysed by 2-oxoglutarate dehydrogenase E1 component: Msil_2504. Then: 3-Carboxy-1-hydroxypropyl-ThPP + Enzyme N6-(lipoyl)lysine <=> [Dihydrolipoyllysine-residue succinyltransferase] S-succinyldihydrolipoyllysine + Thiamin diphosphate (R03316, EC 1.2.4.2). Catalysed by 2-oxoglutarate dehydrogenase E1 component: Msil_2504. Alternatively: 2-Oxoglutarate + Enzyme N6-(lipoyl)lysine <=> [Dihydrolipoyllysine-residue succinyltransferase] S-succinyldihydrolipoyllysine + CO2 (R01700, EC 1.2.4.2). Catalysed by 2-oxoglutarate dehydrogenase E1 component: Msil_2504.
(5) [Dihydrolipoyllysine-residue succinyltransferase] S-succinyldihydrolipoyllysine <=> Succinyl-CoA + Enzyme N6-(dihydrolipoyl)lysine. Succinyl-CoA + Enzyme N6-(dihydrolipoyl)lysine <=> CoA + [Dihydrolipoyllysine-residue succinyltransferase] S-succinyldihydrolipoyllysine (R02570, EC 2.3.1.61). Catalysed by 2-oxoglutarate dehydrogenase E2 component (dihydrolipoamide succinyltransferase): Msil_2505.
(6) Enzyme N6-(dihydrolipoyl)lysine <=> Enzyme N6-(lipoyl)lysine. Enzyme N6-(dihydrolipoyl)lysine + NAD+ <=> Enzyme N6-(lipoyl)lysine + NADH + H+ (R07618, EC 1.8.1.4). Catalysed by dihydrolipoyl dehydrogenase: Msil_0522, Msil_2506.
(7) Succinyl-CoA <=> Succinate. ATP + Succinate + CoA <=> ADP + Orthophosphate + Succinyl-CoA (R00405, EC 6.2.1.5). Catalysed by succinyl-CoA synthetase alpha subunit: Msil_2503. Alternatively: Succinyl-CoA + Acetate <=> Acetyl-CoA + Succinate (R10343, EC 2.8.3.18). Catalysed by succinyl-CoA:acetate CoA-transferase: Msil_3000.
(8) Succinate <=> Fumarate. Quinone + Succinate <=> Hydroquinone + Fumarate (R02164, EC 1.3.5.1). Catalysed by succinate dehydrogenase flavoprotein subunit: Msil_3563; succinate dehydrogenase iron-sulfur subunit: Msil_3562; succinate dehydrogenase cytochrome b subunit: Msil_3565; succinate dehydrogenase membrane anchor subunit: Msil_3564; succinate dehydrogenase flavoprotein subunit: Msil_1725; succinate dehydrogenase iron-sulfur subunit: Msil_1724; succinate dehydrogenase subunit C: Msil_1723; succinate dehydrogenase subunit D: Msil_1722.
(9) Fumarate <=> (S)-Malate. (S)-Malate <=> Fumarate + H2O (R01082, EC 4.2.1.2). Catalysed by fumarate hydratase, class I: Msil_0162; fumarate hydratase, class II: Msil_0283.
(10) (S)-Malate <=> Oxaloacetate. (S)-Malate + NAD+ <=> Oxaloacetate + NADH + H+ (R00342, EC 1.1.1.37). Catalysed by malate dehydrogenase: Msil_2501.

## Reaction sequence 2
(1) Pyruvate + Thiamin diphosphate => 2-(alpha-Hydroxyethyl)thiamine diphosphate. Pyruvate + Thiamin diphosphate <=> 2-(alpha-Hydroxyethyl)thiamine diphosphate + CO2 (R00014, EC 1.2.4.1). Catalysed by pyruvate dehydrogenase E1 component subunit alpha: Msil_0519; pyruvate dehydrogenase E1 component subunit beta: Msil_0520; pyruvate dehydrogenase E1 component: Msil_1639.
(2) 2-(alpha-Hydroxyethyl)thiamine diphosphate + Enzyme N6-(lipoyl)lysine <=> [Dihydrolipoyllysine-residue acetyltransferase] S-acetyldihydrolipoyllysine + Thiamin diphosphate (R03270, EC 1.2.4.1). Catalysed by pyruvate dehydrogenase E1 component subunit alpha: Msil_0519; pyruvate dehydrogenase E1 component subunit beta: Msil_0520; pyruvate dehydrogenase E1 component: Msil_1639.
(3) [Dihydrolipoyllysine-residue acetyltransferase] S-acetyldihydrolipoyllysine <=> Acetyl-CoA + Enzyme N6-(dihydrolipoyl)lysine. Acetyl-CoA + Enzyme N6-(dihydrolipoyl)lysine <=> CoA + [Dihydrolipoyllysine-residue acetyltransferase] S-acetyldihydrolipoyllysine (R02569, EC 2.3.1.12). Catalysed by pyruvate dehydrogenase E2 component (dihydrolipoyllysine-residue acetyltransferase): Msil_0521, Msil_3731.
  Alternative to steps 1-3: Pyruvate => Acetyl-CoA. Pyruvate + CoA + NAD+ <=> Acetyl-CoA + CO2 + NADH + H+ (R00209, EC 1.2.1.104). Catalysed by pyruvate dehydrogenase E1 component subunit alpha: Msil_0519; pyruvate dehydrogenase E1 component subunit beta: Msil_0520; pyruvate dehydrogenase E1 component: Msil_1639; dihydrolipoyl dehydrogenase: Msil_0522, Msil_2506; pyruvate dehydrogenase E2 component (dihydrolipoyllysine-residue acetyltransferase): Msil_0521, Msil_3731. Alternatively: 2 Reduced ferredoxin + Acetyl-CoA + CO2 + 2 H+ <=> 2 Oxidized ferredoxin + Pyruvate + CoA (R01196, EC 1.2.7.1). Catalysed by pyruvate-ferredoxin/flavodoxin oxidoreductase: Msil_2987. Alternatively: Pyruvate + CoA + Oxidized flavodoxin <=> Acetyl-CoA + CO2 + Reduced flavodoxin (R10866, EC 1.2.8.1). Catalysed by pyruvate-ferredoxin/flavodoxin oxidoreductase: Msil_2987.
(4) Enzyme N6-(dihydrolipoyl)lysine <=> Enzyme N6-(lipoyl)lysine. Reaction R07618 (Msil_0522, Msil_2506), as in step 6 of reaction sequence 1.

## Further reactions
  Oxaloacetate => Phosphoenolpyruvate. ATP + Oxaloacetate <=> ADP + Phosphoenolpyruvate + CO2 (R00341, EC 4.1.1.49). Catalysed by phosphoenolpyruvate carboxykinase (ATP): Msil_1375.
  Pyruvate => Oxaloacetate. ATP + Pyruvate + HCO3- <=> ADP + Orthophosphate + Oxaloacetate (R00344, EC 6.4.1.1). Catalysed by pyruvate carboxylase: Msil_1360.

Name of this pathway: Citrate cycle (TCA cycle) - Methylocella silvestris
KEGG pathway msl00020
Class: Metabolism > Carbohydrate metabolism

The citrate cycle (TCA cycle, Krebs cycle) is an important aerobic pathway for the final steps of the oxidation of carbohydrates and fatty acids. The cycle starts with acetyl-CoA, the activated form of acetate, derived from glycolysis and pyruvate oxidation for carbohydrates and from beta oxidation of fatty acids. The two-carbon acetyl group in acetyl-CoA is transferred to the four-carbon compound of oxaloacetate to form the six-carbon compound of citrate. In a series of reactions two carbons in citrate are oxidized to CO2 and the reaction pathway supplies NADH for use in the oxidative phosphorylation and other metabolic processes. The pathway also supplies important precursor metabolites including 2-oxoglutarate. At the end of the cycle the remaining four-carbon part is transformed back to oxaloacetate. According to the genome sequence data, many organisms seem to lack genes for the full cycle, but contain genes for specific segments.

## Modules complete in this genome
  Citrate cycle, first carbon oxidation, oxaloacetate => 2-oxoglutarate (M00010)
  Citrate cycle, second carbon oxidation, 2-oxoglutarate => oxaloacetate (M00011)
  Gluconeogenesis, oxaloacetate => fructose-6P (M00003)
  Citrate cycle (TCA cycle, Krebs cycle) (M00009)
  Pyruvate oxidation, pyruvate => acetyl-CoA (M00307)
